Molybdopterin biosynthesis in Geobacter sulfurreducens PCA

Class: Cofactor biosynthesis. Proteins placed by automatic annotation (unreviewed entries).

Member: molybdopterin synthase (EC 2.8.1.12). Genes: moaE (GSU2699, Q749P3)
  2 [molybdopterin-synthase sulfur-carrier protein]-C-terminal-Gly-aminoethanethioate + cyclic pyranopterin phosphate + H2O = molybdopterin + 2 [molybdopterin-synthase sulfur-carrier protein]-C-terminal Gly-Gly + 2 H(+) [RHEA:26333]
Member: molybdopterin adenylyltransferase (EC 2.7.7.75). Genes: moaB (GSU2705, Q749N7)
  molybdopterin + ATP + H(+) = adenylyl-molybdopterin + diphosphate [RHEA:31331]
Member: molybdopterin molybdotransferase (EC 2.10.1.1). Genes: moeA (GSU2703, Q749N9)
  adenylyl-molybdopterin + molybdate = Mo-molybdopterin + AMP + H(+) [RHEA:35047]
